# Csa17g013740 targets

Organism: Camelina sativa
Source: PlantRegMap
Method: promoter motif matches that lie in conserved elements or pass the FunTFBS conservation filter

Targets with a functional binding site (FunTFBS) (713):
Csa08g013670, Csa06g040890, Csa10g040820, Csa05g016290, Csa05g059440, Csa04g038300, Csa19g027360, Csa03g025780, Csa15g027100, Csa03g022630, Csa03g016750, Csa15g055550, Csa09g058860, Csa18g038570, Csa09g059140, Csa12g042740, Csa03g028130, Csa07g011950, Csa11g023180, Csa11g001800, Csa11g092150, Csa04g039520, Csa06g041480, Csa06g027940, Csa19g025720,
Csa02g005080, Csa06g051110, Csa09g079790, Csa15g009950, Csa12g051540, Csa12g017970, Csa17g030550, Csa12g049820, Csa12g017960, Csa06g028970, Csa05g081190, Csa17g014360, Csa07g001560, Csa01g001950, Csa11g073930, Csa15g020740, Csa07g036190, Csa01g009290, Csa10g011250, Csa08g057150, Csa05g095530, Csa14g055650, Csa12g033770, Csa03g030690, Csa10g020160,
Csa16g030840, Csa02g001610, Csa04g037910, Csa06g024890, Csa09g093220, Csa05g012480, Csa02g071540, Csa06g044870, Csa09g079020, Csa03g059470, Csa05g094780, Csa18g022020, Csa11g039960, Csa11g014780, Csa14g024590, Csa01g020470, Csa01g006730, Csa09g090550, Csa19g012010, Csa05g093610, Csa14g009420, Csa05g041280, Csa15g027390, Csa02g016090, Csa05g017850,
Csa20g035820, Csa05g086190, Csa05g015520, Csa20g023450, Csa11g033890, Csa16g038230, Csa04g064930, Csa01g024260, Csa17g020700, Csa16g003590, Csa19g031290, Csa15g003110, Csa17g043260, Csa20g021940, Csa13g003200, Csa14g064290, Csa11g033900, Csa11g102730, Csa07g061160, Csa18g025630, Csa15g020730, Csa05g020620, Csa11g012090, Csa16g051820, Csa11g005080,
Csa18g023100, Csa15g076660, Csa08g022700, Csa01g030000, Csa16g003720, Csa06g031660, Csa05g094770, Csa13g019190, Csa07g016060, Csa13g015530, Csa07g011780, Csa19g024910, Csa01g022560, Csa05g021090, Csa07g060710, Csa11g019860, Csa16g006460, Csa10g046990, Csa14g061770, Csa08g008550, Csa15g009210, Csa17g093920, Csa05g003530, Csa20g081490, Csa17g092510,
Csa08g022710, Csa05g016120, Csa19g014130, Csa03g019080, Csa03g007210, Csa09g097280, Csa16g002100, Csa02g074050, Csa03g022190, Csa14g007620, Csa03g059240, Csa15g009910, Csa19g027120, Csa13g018960, Csa10g040810, Csa12g081870, Csa17g010850, Csa09g070430, Csa12g042790, Csa13g010150, Csa17g092450, Csa18g033930, Csa16g027060, Csa05g016030, Csa12g063040,
Csa05g038120, Csa19g006410, Csa05g018140, Csa04g065040, Csa03g022860, Csa17g030150, Csa12g057740, Csa12g043130, Csa18g020690, Csa10g024470, Csa12g013170, Csa11g087300, Csa16g051800, Csa09g062520, Csa16g038380, Csa06g048900, Csa19g034320, Csa13g034700, Csa11g083430, Csa08g049380, Csa01g021190, Csa13g001140, Csa09g038180, Csa17g022150, Csa07g002080,
Csa04g039410, Csa15g002020, Csa08g050220, Csa17g060950, Csa03g015680, Csa18g023090, Csa10g029660, Csa08g044480, Csa05g018600, Csa15g014000, Csa14g018440, Csa03g002890, Csa19g022430, Csa08g063420, Csa18g038840, Csa09g061840, Csa19g031830, Csa10g006210, Csa17g094160, Csa13g017610, Csa13g048480, Csa06g040880, Csa12g020660, Csa20g006500, Csa12g046980,
Csa17g022140, Csa19g022840, Csa08g007750, Csa01g005920, Csa17g079160, Csa07g003050, Csa03g001730, Csa03g018940, Csa15g048570, Csa19g028960, Csa08g008010, Csa05g085670, Csa17g019670, Csa02g072320, Csa13g050120, Csa06g043100, Csa11g003130, Csa16g051320, Csa09g002610, Csa03g023300, Csa09g058540, Csa13g037780, Csa15g002000, Csa07g065990, Csa02g011030,
Csa11g030890, Csa17g028580, Csa07g034160, Csa15g003120, Csa12g046870, Csa02g001370, Csa18g027210, Csa14g024800, Csa17g070630, Csa14g024050, Csa14g009430, Csa14g018820, Csa04g051130, Csa19g027350, Csa12g074670, Csa20g030640, Csa07g047770, Csa15g024410, Csa14g001640, Csa20g005260, Csa18g027220, Csa10g001060, Csa10g027630, Csa16g055930, Csa10g027300,
Csa02g073850, Csa02g069960, Csa12g060220, Csa10g011390, Csa13g053130, Csa19g012260, Csa04g046910, Csa03g034870, Csa18g038850, Csa14g002930, Csa02g001520, Csa02g005340, Csa12g057330, Csa02g074510, Csa11g089410, Csa19g057670, Csa01g031720, Csa09g071260, Csa11g055600, Csa05g015410, Csa04g063550, Csa01g001620, Csa17g079150, Csa04g002500, Csa05g092130,
Csa17g003670, Csa03g026690, Csa11g089220, Csa01g002640, Csa09g086550, Csa02g065020, Csa07g058070, Csa17g024140, Csa07g005450, Csa03g051640, Csa10g011410, Csa17g011040, Csa03g005940, Csa08g049910, Csa18g021760, Csa05g005670, Csa06g038050, Csa10g001420, Csa15g052810, Csa03g019950, Csa20g057200, Csa03g046640, Csa07g045900, Csa07g033760, Csa17g043270,
Csa18g028430, Csa14g018280, Csa13g050420, Csa11g015560, Csa14g039420, Csa15g055530, Csa03g018950, Csa17g029790, Csa04g062450, Csa07g037880, Csa19g006420, Csa07g054400, Csa02g064230, Csa11g018940, Csa20g048860, Csa07g056900, Csa14g064070, Csa07g059410, Csa16g048450, Csa19g028210, Csa11g092330, Csa18g039770, Csa17g024920, Csa10g029650, Csa18g035320,
Csa02g005690, Csa16g020170, Csa04g049710, Csa15g015720, Csa20g024230, Csa18g031610, Csa09g093920, Csa04g050120, Csa05g009340, Csa12g051150, Csa07g050050, Csa06g035420, Csa05g002360, Csa03g059500, Csa15g001390, Csa09g094920, Csa02g064110, Csa16g021590, Csa02g068360, Csa11g020580, Csa02g073410, Csa04g051720, Csa04g012190, Csa08g001570, Csa02g052110,
Csa10g009600, Csa09g085680, Csa05g008820, Csa07g001460, Csa04g050440, Csa10g028580, Csa11g100440, Csa02g005330, Csa06g041140, Csa01g004980, Csa09g002590, Csa10g019500, Csa16g041600, Csa11g090030, Csa17g009920, Csa05g015120, Csa01g041210, Csa17g032430, Csa02g069980, Csa15g031530, Csa00535s140, Csa11g012250, Csa20g018320, Csa19g010550, Csa18g013910,
Csa17g017220, Csa04g053880, Csa10g018860, Csa14g030360, Csa10g003660, Csa04g042200, Csa11g073640, Csa05g014810, Csa14g007610, Csa04g062790, Csa18g035310, Csa19g028900, Csa13g055980, Csa07g046270, Csa06g043330, Csa10g025250, Csa07g026040, Csa13g013540, Csa02g015740, Csa20g009640, Csa14g002920, Csa10g013820, Csa07g004710, Csa05g059450, Csa06g052150,
Csa05g092800, Csa03g038630, Csa06g039550, Csa07g063950, Csa17g025310, Csa03g033490, Csa04g029810, Csa15g026690, Csa12g016000, Csa03g037080, Csa09g080170, Csa04g060610, Csa02g075190, Csa04g059220, Csa04g041480, Csa02g040650, Csa11g102000, Csa12g016330, Csa06g009100, Csa16g055130, Csa19g035950, Csa19g028690, Csa14g030310, Csa20g012360, Csa08g058820,
Csa19g037960, Csa04g026060, Csa15g009920, Csa06g026330, Csa17g060940, Csa08g062700, Csa04g062610, Csa08g009000, Csa20g023860, Csa12g033760, Csa14g048880, Csa15g071920, Csa11g033640, Csa03g005950, Csa16g056860, Csa11g089160, Csa13g007270, Csa17g021770, Csa05g003340, Csa20g026540, Csa13g007660, Csa12g030200, Csa16g001390, Csa04g051710, Csa11g092600,
Csa06g001320, Csa16g012700, Csa16g041610, Csa01g002130, Csa05g003230, Csa17g029800, Csa17g024240, Csa10g020170, Csa02g026870, Csa16g038240, Csa09g059130, Csa07g002370, Csa07g037980, Csa16g057190, Csa15g007080, Csa17g099020, Csa09g097010, Csa06g029800, Csa03g034880, Csa15g001380, Csa03g020320, Csa07g035700, Csa17g013410, Csa18g039970, Csa12g015990,
Csa15g036990, Csa11g032740, Csa06g037090, Csa05g003220, Csa05g006960, Csa12g007590, Csa02g041750, Csa02g044750, Csa10g029380, Csa11g023190, Csa18g028520, Csa13g019610, Csa03g002760, Csa05g067300, Csa18g031600, Csa04g057740, Csa11g088070, Csa14g015930, Csa04g049000, Csa12g003280, Csa06g051310, Csa01g004990, Csa11g002930, Csa16g003580, Csa04g036510,
Csa14g027570, Csa19g022830, Csa17g075380, Csa12g079820, Csa03g053240, Csa19g039210, Csa13g053680, Csa19g021540, Csa02g069950, Csa01g017410, Csa15g048370, Csa16g016660, Csa03g025370, Csa18g022160, Csa11g033440, Csa20g024720, Csa01g025840, Csa15g006350, Csa09g088530, Csa07g004850, Csa19g025710, Csa03g033500, Csa08g053780, Csa13g001840, Csa03g026240,
Csa19g004650, Csa12g033810, Csa14g014520, Csa16g039480, Csa05g014140, Csa05g044930, Csa11g074040, Csa07g036090, Csa11g103200, Csa17g021780, Csa16g052420, Csa14g012130, Csa04g065030, Csa02g026890, Csa07g027970, Csa12g026590, Csa01g007870, Csa09g066180, Csa05g003540, Csa03g002880, Csa13g055400, Csa17g014370, Csa05g005680, Csa10g008790, Csa11g001970,
Csa06g027840, Csa05g015420, Csa02g064100, Csa02g009740, Csa11g094420, Csa10g001050, Csa20g005210, Csa20g002050, Csa09g064790, Csa10g004530, Csa03g026700, Csa14g021310, SNX2A, Csa05g044950, Csa06g037130, Csa10g003240, Csa14g013760, Csa14g009920, Csa04g052070, Csa03g016340, Csa12g084100, Csa03g026950, Csa14g005840, Csa16g006250, Csa11g071130,
Csa16g031730, Csa02g037520, Csa07g003170, Csa13g018400, Csa07g051480, Csa16g004120, Csa11g007440, Csa17g098500, Csa04g033760, Csa10g011230, Csa09g094530, Csa05g090290, Csa19g012000, Csa07g037590, Csa05g067360, Csa12g022250, Csa19g006440, Csa10g003060, Csa04g065570, Csa19g058690, Csa09g058850, Csa15g018140, Csa03g059230, Csa18g022700, Csa06g033670,
Csa16g005560, Csa05g005510, Csa13g053140, Csa12g004770, Csa12g015830, Csa05g041310, Csa16g002390, Csa10g028910, Csa12g030210, Csa09g099290, Csa09g079080, Csa04g053980, Csa09g077530, Csa03g006230, Csa19g012040, Csa04g053970, Csa17g011050, Csa02g067520, Csa09g078880, Csa15g031370, Csa02g007900, Csa16g002580, Csa13g055110, Csa11g005830, Csa10g018190,
Csa11g012270, Csa04g037300, Csa10g011720, Csa09g080950, Csa14g027130, Csa11g102330, Csa06g026770, Csa05g005500, Csa01g009270, Csa15g020240, Csa09g084210, Csa08g052020, Csa14g020690, Csa06g018970, Csa05g041900, Csa14g061720, Csa03g020310, Csa11g083870, Csa03g005180, Csa03g020880, Csa08g004850, Csa07g003970, Csa11g090040, Csa16g035680, Csa16g003990,
Csa14g031280, Csa16g050400, Csa08g023150, Csa14g020680, Csa04g044360, Csa17g022750, Csa20g057470, Csa09g098890, Csa15g008520, Csa17g014220, Csa15g002110, Csa10g032850, Csa08g060450, Csa14g014850, Csa02g058930, Csa20g006560, Csa18g010870, Csa19g027040, Csa20g022100, Csa13g018950, Csa02g071550, Csa13g048710, Csa01g031690, Csa05g094480, Csa01g003030,
Csa19g057750, Csa10g014330, Csa15g024880, Csa06g048790, Csa07g023370, Csa01g031600, Csa05g022820, Csa08g058750, Csa07g062550, Csa17g026760, Csa06g052360, Csa09g078890, Csa01g029800, Csa04g037630, Csa18g039320, Csa16g048440, Csa01g003020, Csa04g062460, Csa16g032290, Csa14g039430, Csa11g100710, Csa10g033320, Csa12g011360, Csa15g031070, Csa02g031960,
Csa16g035690, Csa13g055410, Csa07g059740, Csa01g020790, Csa15g024010, Csa20g016320, Csa11g009660, Csa08g004690, Csa09g069370, Csa06g040410, Csa17g089910, Csa04g043330, Csa16g009330
